MapMan bin: Lipid metabolism > fatty acid biosynthesis > acetyl-CoA generation > plastidial pyruvate kinase
Species: Miscanthus sinensis
Database: MapMan bin assignment (PLAZA 5.0)
Identifier: 5.1.2.1
Parent bin: Lipid metabolism > fatty acid biosynthesis > acetyl-CoA generation

Genes assigned to this bin (11):
Misin01G050000 Misin01G128900 Misin01G273200 Misin02G033800 Misin02G126900 Misin02G265400 Misin03G046100 Misin04G055500 Misin05G227900 Misin06G200500 Misin09G059500
